Valine, leucine, and isoleucine metabolism in Tangfeifania diversioriginum DSM 27063
Subsystem of EMBL GEMs Tangfeifania diversioriginum DSM 27063, a genome-scale metabolic model of Tangfeifania diversioriginum DSM 27063. It holds 16 reactions and 17 genes.
The model file names no subsystems; reactions are grouped by the subsystem or pathway that their identifiers have in BiGG, VMH, KEGG or MetaCyc, so a group may be only a fragment of its pathway.

1. Acetolactate synthase (ACLS), EC 2.2.1.6
   H+ + 2 Pyruvate => (S)-2-Acetolactate + CO2  (cytosol)
   Genes: (WP_073165401.1 and WP_073165404.1) or (WP_073165401.1 and WP_073169874.1)

2. Ketol-acid reductoisomerase (2,3-dihydroxy-3-methylbutanoate) (KARA1), EC 1.1.1.86
   (R)-2,3-Dihydroxy-3-methylbutanoate + Nicotinamide adenine dinucleotide phosphate <=> (S)-2-Acetolactate + H+ + Nicotinamide adenine dinucleotide phosphate - reduced  (cytosol)

3. Dihydroxy-acid dehydratase (2,3-dihydroxy-3-methylbutanoate) (DHAD1), EC 4.2.1.9
   (R)-2,3-Dihydroxy-3-methylbutanoate => 3-Methyl-2-oxobutanoate + H2O  (cytosol)
   Genes: WP_073164620.1 or WP_073165398.1 or WP_073169918.1

4. 2-isopropylmalate synthase (IPPS), EC 2.3.3.13
   3-Methyl-2-oxobutanoate + Acetyl-CoA + H2O => 3-Carboxy-3-hydroxy-4-methylpentanoate + Coenzyme A + H+  (cytosol)
   Genes: WP_073169979.1 or WP_083578246.1

5. 2-isopropylmalate hydratase (IPPMIb), EC 4.2.1.33
   2-Isopropylmaleate + H2O <=> 3-Carboxy-3-hydroxy-4-methylpentanoate  (cytosol)
   Genes: WP_073169977.1 or (WP_073169975.1 and WP_073169977.1)

6. Valine transaminase (VALTA), EC 2.6.1.6
   2-Oxoglutarate + L-Valine <=> 3-Methyl-2-oxobutanoate + L-Glutamate  (cytosol)
   Genes: WP_073169298.1 or WP_073169458.1 or WP_083578055.1

7. Isoleucine transaminase (ILETA), EC 2.6.1.42
   2-Oxoglutarate + L-Isoleucine <=> (S)-3-Methyl-2-oxopentanoate + L-Glutamate  (cytosol)
   Genes: WP_073169298.1 or WP_073169458.1 or WP_083578055.1

8. Leucine transaminase (LEUTA), EC 2.6.1.67
   2-Oxoglutarate + L-Leucine <=> 4-Methyl-2-oxopentanoate + L-Glutamate  (cytosol)
   Genes: WP_073169298.1 or WP_073169458.1 or WP_083578055.1

9. Leucine transaminase (irreversible) (LEUTAi), EC 2.6.1.67
   4-Methyl-2-oxopentanoate + L-Glutamate => 2-Oxoglutarate + L-Leucine  (cytosol)
   Genes: WP_073169298.1

10. 3-isopropylmalate dehydrogenase (IPMD), EC 1.1.1.85
   3-Carboxy-2-hydroxy-4-methylpentanoate + Nicotinamide adenine dinucleotide => 3-Carboxy-4-methyl-2-oxopentanoate + H+ + Nicotinamide adenine dinucleotide - reduced  (cytosol)
   Genes: WP_073169967.1

11. 2-Oxo-4-methyl-3-carboxypentanoate decarboxylation (OMCDC), EC 1.1.1.85
   3-Carboxy-4-methyl-2-oxopentanoate + H+ => 4-Methyl-2-oxopentanoate + CO2  (cytosol)
   Genes: none (spontaneous)

12. 3-isopropylmalate dehydratase (IPPMIa), EC 4.2.1.33
   3-Carboxy-2-hydroxy-4-methylpentanoate <=> 2-Isopropylmaleate + H2O  (cytosol)
   Genes: WP_073169977.1 or (WP_073169975.1 and WP_073169977.1)

13. L-threonine deaminase (THRD_L), EC 4.3.1.19
   L-Threonine => 2-Oxobutanoate + Ammonium  (cytosol)
   Genes: WP_073168941.1 or WP_073171747.1 or WP_073173402.1

14. 2-aceto-2-hydroxybutanoate synthase (ACHBS), EC 2.2.1.6
   2-Oxobutanoate + H+ + Pyruvate => (S)-2-Aceto-2-hydroxybutanoate + CO2  (cytosol)
   Genes: (WP_073165401.1 and WP_073165404.1) or (WP_073165401.1 and WP_073169874.1)

15. Ketol-acid reductoisomerase (2-Acetolactate) (KARA2), EC 1.1.1.86
   (S)-2-Aceto-2-hydroxybutanoate + H+ + Nicotinamide adenine dinucleotide phosphate - reduced <=> (R)-2,3-Dihydroxy-3-methylpentanoate + Nicotinamide adenine dinucleotide phosphate  (cytosol)

16. Dihydroxy-acid dehydratase (2,3-dihydroxy-3-methylpentanoate) (DHAD2), EC 4.2.1.9
   (R)-2,3-Dihydroxy-3-methylpentanoate => (S)-3-Methyl-2-oxopentanoate + H2O  (cytosol)
   Genes: WP_073164620.1 or WP_073165398.1 or WP_073169918.1

Genes: WP_073165401.1, WP_073165404.1, WP_073169874.1, WP_073164620.1, WP_073165398.1, WP_073169918.1, WP_073169298.1, WP_073169458.1, WP_083578055.1, WP_073169967.1, WP_073169977.1, WP_073169975.1, WP_073169979.1, WP_083578246.1, WP_073168941.1, WP_073171747.1, WP_073173402.1